Glycolate biosynthesis in Paraburkholderia eburnea

Class: Organic acid metabolism. Proteins placed by automatic annotation (unreviewed entries).

Sub-pathway: glycolate from 2-phosphoglycolate
Step 1 of 1: phosphoglycolate phosphatase (EC 3.1.3.18). Genes: B0G62_13311 (A0A2S4LSV1)
  2-phosphoglycolate + H2O = glycolate + phosphate [RHEA:14369]
